Peptidyl-diphthamide biosynthesis in Trichoderma atroviride IMI 206040

Class: Protein modification. Proteins placed by automatic annotation (unreviewed entries).

Member: 2-(3-amino-3-carboxypropyl)histidine synthase (EC 2.5.1.108). Genes: TRIATDRAFT_240236 (G9NSF0)
  L-histidyl-[translation elongation factor 2] + S-adenosyl-L-methionine = 2-[(3S)-amino-3-carboxypropyl]-L-histidyl-[translation elongation factor 2] + S-methyl-5'-thioadenosine + H(+) [RHEA:36783]
Member: diphthine methyl ester synthase (EC 2.1.1.314). Genes: TRIATDRAFT_148985 (G9P1Y6)
  2-[(3S)-amino-3-carboxypropyl]-L-histidyl-[translation elongation factor 2] + 4 S-adenosyl-L-methionine = diphthine methyl ester-[translation elongation factor 2] + 4 S-adenosyl-L-homocysteine + 3 H(+) [RHEA:42652]
Member. Genes: TRIATDRAFT_321049 (G9P788)
  [3Fe-4S](1+)-[protein] + Fe(2+)-[Dph3] = [3Fe-4S](0)-[protein] + Fe(3+)-[Dph3] [RHEA:71235]
  2 [3Fe-4S](0)-[protein] + 2 Fe(2+)-[Dph3] + NADH = 2 [4Fe-4S](1+)-[protein] + 2 [Dph3] + NAD(+) + H(+) [RHEA:71239]
Other members. Genes: TRIATDRAFT_42121 (G9PAS0)
